Malonyl-CoA biosynthesis in Streptomyces pactum

Class: Lipid metabolism. Proteins placed by automatic annotation (unreviewed entries).

Sub-pathway: malonyl-CoA from acetyl-CoA
Step 1 of 1: acetyl-CoA carboxytransferase (EC 2.1.3.15). Genes: B1H29_25240 (A0A1S6JDA1)
  N(6)-carboxybiotinyl-L-lysyl-[protein] + acetyl-CoA = N(6)-biotinyl-L-lysyl-[protein] + malonyl-CoA [RHEA:54728]
